Pathway: Lysine biosynthesis - Mycolicibacter heraklionensis
KEGG pathway mher00300
Organism: Mycolicibacter heraklionensis (Prokaryotes > Bacteria > Actinomycetota > Mycolicibacter)
Derived from the reference map by orthology, which does not show that the pathway is active here.
Class: Metabolism > Amino acid metabolism

Lysine biosynthesis, succinyl-DAP pathway, aspartate => lysine (module M00016, complete in this genome):
(1) L-Aspartate => 4-Phospho-L-aspartate. ATP + L-Aspartate <=> ADP + 4-Phospho-L-aspartate (R00480, EC 2.7.2.4). Catalysed by aspartate kinase: K3U94_21840.
(2) 4-Phospho-L-aspartate => L-Aspartate 4-semialdehyde. L-Aspartate 4-semialdehyde + Orthophosphate + NADP+ <=> 4-Phospho-L-aspartate + NADPH + H+ (R02291, EC 1.2.1.11). Catalysed by aspartate-semialdehyde dehydrogenase: K3U94_21835.
(3) L-Aspartate 4-semialdehyde => (2S,4S)-4-Hydroxy-2,3,4,5-tetrahydrodipicolinate. L-Aspartate 4-semialdehyde + Pyruvate <=> (2S,4S)-4-Hydroxy-2,3,4,5-tetrahydrodipicolinate + H2O (R10147, EC 4.3.3.7). Catalysed by 4-hydroxy-tetrahydrodipicolinate synthase: K3U94_13335, dapA (K3U94_14115).
(4) (2S,4S)-4-Hydroxy-2,3,4,5-tetrahydrodipicolinate => 2,3,4,5-Tetrahydrodipicolinate. 2,3,4,5-Tetrahydrodipicolinate + NAD+ + H2O <=> (2S,4S)-4-Hydroxy-2,3,4,5-tetrahydrodipicolinate + NADH + H+ (R04198, EC 1.17.1.8). Catalysed by 4-hydroxy-tetrahydrodipicolinate reductase: K3U94_08895, dapB (K3U94_14390). Alternatively: 2,3,4,5-Tetrahydrodipicolinate + NADP+ + H2O <=> (2S,4S)-4-Hydroxy-2,3,4,5-tetrahydrodipicolinate + NADPH + H+ (R04199, EC 1.17.1.8). Catalysed by 4-hydroxy-tetrahydrodipicolinate reductase: K3U94_08895, dapB.
(5) 2,3,4,5-Tetrahydrodipicolinate => N-Succinyl-2-L-amino-6-oxoheptanedioate. Succinyl-CoA + 2,3,4,5-Tetrahydrodipicolinate + H2O <=> CoA + N-Succinyl-2-L-amino-6-oxoheptanedioate (R04365, EC 2.3.1.117). Catalysed by 2,3,4,5-tetrahydropyridine-2,6-dicarboxylate N-succinyltransferase: dapD (K3U94_06520).
(6) N-Succinyl-2-L-amino-6-oxoheptanedioate <=> N-Succinyl-LL-2,6-diaminoheptanedioate. N-Succinyl-LL-2,6-diaminoheptanedioate + 2-Oxoglutarate <=> N-Succinyl-2-L-amino-6-oxoheptanedioate + L-Glutamate (R04475, EC 2.6.1.17). Catalysed by acetylornithine/N-succinyldiaminopimelate aminotransferase: K3U94_10365; N-succinyldiaminopimelate aminotransferase: K3U94_04225.
(7) N-Succinyl-LL-2,6-diaminoheptanedioate => LL-2,6-Diaminoheptanedioate. N-Succinyl-LL-2,6-diaminoheptanedioate + H2O <=> Succinate + LL-2,6-Diaminoheptanedioate (R02734, EC 3.5.1.18). Catalysed by succinyl-diaminopimelate desuccinylase: dapE (K3U94_06525).
(8) LL-2,6-Diaminoheptanedioate <=> meso-2,6-Diaminoheptanedioate (R02735, EC 5.1.1.7). Catalysed by diaminopimelate epimerase: dapF (K3U94_13945).
(9) meso-2,6-Diaminoheptanedioate => L-Lysine. meso-2,6-Diaminoheptanedioate <=> L-Lysine + CO2 (R00451, EC 4.1.1.20). Catalysed by diaminopimelate decarboxylase: lysA (K3U94_07245).

Further reactions:
meso-2,6-Diaminoheptanedioate => UDP-N-acetylmuramoyl-L-alanyl-gamma-D-glutamyl-meso-2,6-diaminopimelate. ATP + UDP-N-acetylmuramoyl-L-alanyl-D-glutamate + meso-2,6-Diaminoheptanedioate <=> ADP + Orthophosphate + UDP-N-acetylmuramoyl-L-alanyl-gamma-D-glutamyl-meso-2,6-diaminopimelate (R02788, EC 6.3.2.13). Catalysed by UDP-N-acetylmuramoyl-L-alanyl-D-glutamate--2,6-diaminopimelate ligase: K3U94_09625.
UDP-N-acetylmuramoyl-L-alanyl-gamma-D-glutamyl-meso-2,6-diaminopimelate => UDP-N-acetylmuramoyl-L-alanyl-D-glutamyl-6-carboxy-L-lysyl-D-alanyl-D-alanine. ATP + UDP-N-acetylmuramoyl-L-alanyl-gamma-D-glutamyl-meso-2,6-diaminopimelate + D-Alanyl-D-alanine <=> ADP + Orthophosphate + UDP-N-acetylmuramoyl-L-alanyl-D-glutamyl-6-carboxy-L-lysyl-D-alanyl-D-alanine (R04617, EC 6.3.2.10). Catalysed by UDP-N-acetylmuramoyl-tripeptide--D-alanyl-D-alanine ligase: K3U94_09630.
L-Homoserine <=> L-Aspartate 4-semialdehyde. L-Homoserine + NAD+ <=> L-Aspartate 4-semialdehyde + NADH + H+ (R01773, EC 1.1.1.3). Catalysed by homoserine dehydrogenase: K3U94_07250.
L-Homoserine <=> L-Aspartate 4-semialdehyde. L-Homoserine + NADP+ <=> L-Aspartate 4-semialdehyde + NADPH + H+ (R01775, EC 1.1.1.3). Catalysed by homoserine dehydrogenase: K3U94_07250.

Modules complete in this genome:
Lysine biosynthesis, succinyl-DAP pathway, aspartate => lysine (M00016)
